L-leucine biosynthesis in Lentilactobacillus sunkii DSM 19904

Class: Amino-acid biosynthesis. Proteins placed by automatic annotation (unreviewed entries).

Sub-pathway: L-leucine from 3-methyl-2-oxobutanoate
Step 4 of 4: branched-chain-amino-acid transaminase (EC 2.6.1.42). Genes: FD17_GL001955 (A0A0R1L728)
  L-isoleucine + 2-oxoglutarate = (S)-3-methyl-2-oxopentanoate + L-glutamate [RHEA:24801]
  L-leucine + 2-oxoglutarate = 4-methyl-2-oxopentanoate + L-glutamate [RHEA:18321]
  L-valine + 2-oxoglutarate = 3-methyl-2-oxobutanoate + L-glutamate [RHEA:24813]
Step 4 of 4: branched-chain-amino-acid transaminase (EC 2.6.1.42). Genes: FD17_GL001954 (A0A0R1L5L0)
  L-valine + 2-oxoglutarate = 3-methyl-2-oxobutanoate + L-glutamate [RHEA:24813]
  L-isoleucine + 2-oxoglutarate = (S)-3-methyl-2-oxopentanoate + L-glutamate [RHEA:24801]
  L-leucine + 2-oxoglutarate = 4-methyl-2-oxopentanoate + L-glutamate [RHEA:18321]
